Siroheme biosynthesis in Jonesia denitrificans DSM 20603

Class: Porphyrin-containing compound metabolism. Proteins placed by automatic annotation (unreviewed entries).

Sub-pathway: sirohydrochlorin from precorrin-2
Step 1 of 1: precorrin-2 dehydrogenase (EC 1.3.1.76). Genes: Jden_0658 (C7R1A7)
  precorrin-2 + NAD(+) = sirohydrochlorin + NADH + 2 H(+) [RHEA:15613]
